Organism: Jiangella anatolica. Proteins placed by automatic annotation (unreviewed entries).

Sub-pathway: (4-hydroxyphenyl)pyruvate from prephenate (NAD(+) route)
Step 1 of 1: prephenate dehydrogenase (EC 1.3.1.12). Genes: C1I92_15875 (A0A2W2B5I9)
  prephenate + NAD(+) = 3-(4-hydroxyphenyl)pyruvate + CO2 + NADH [RHEA:13869]

Pathway: L-tyrosine biosynthesis (amino-acid biosynthesis) in Jiangella anatolica.
